Pathway: beta-Lactam resistance - Endozoicomonas euniceicola
KEGG pathway eei01501
Organism: Endozoicomonas euniceicola (Prokaryotes > Bacteria > other Gammaproteobacteria > Endozoicomonas)
Genes are placed on KEGG's reference pathway by orthology. The organism may not use every step.
Class: Human Diseases > Drug resistance: antimicrobial

[Interactions and regulation (reference wiring, genes placed by orthology)]
- beta-Lactam antibiotics inhibits NX720_17505 [mrcA], mrdA, NX720_03080 [ftsI] and the complex of NX720_04490 [acrB] + NX720_04485 [acrA] + NX720_04950 [tolC].
- beta-Lactam antibiotics indirectly activates NX720_05910 [ampG]/NX720_05920 [ampG] and oppB group (oppB, oppC, oppD, oppF, NX720_19775 [oppA]).
- oppB group indirectly activates nagZ.
- NX720_05910 [ampG]/NX720_05920 [ampG] indirectly activates nagZ.

[Genes]
- NX720_05910: MFS transporter [K08218]
- NX720_05920: AmpG family muropeptide MFS transporter [K08218]
- nagZ (NX720_25015): beta-N-acetylhexosaminidase [K01207; EC 3.2.1.52]
- NX720_19775: peptide ABC transporter substrate-binding protein [K15580]
- oppB (NX720_19770): oligopeptide ABC transporter permease OppB [K15581]
- oppC (NX720_19765): oligopeptide ABC transporter permease OppC [K15582]
- oppD (NX720_19760): oligopeptide ABC transporter ATP-binding protein OppD [K15583]
- oppF (NX720_19755): murein tripeptide/oligopeptide ABC transporter ATP binding protein OppF [K10823]
- NX720_04485: efflux RND transporter periplasmic adaptor subunit [K03585]
- NX720_04490: multidrug efflux RND transporter permease subunit [K18138]
- NX720_04950: TolC family outer membrane protein [K12340]
- NX720_17505: penicillin-binding protein 1A [K05366; EC 2.4.99.28, 3.4.16.4]
- mrdA (NX720_06305): penicillin-binding protein 2 [K05515; EC 3.4.16.4]
- NX720_03080: penicillin-binding transpeptidase domain-containing protein [K03587; EC 3.4.16.4]
